# Secondary metabolism > phenolics > flavonoid biosynthesis > flavanones > chalcone isomerase

Organism: Pisum sativum
Source: MapMan bin assignment (PLAZA 5.0)

Genes assigned to this bin (4):
- Psat6g237840
- Psat5g069280
- Psat6g238360
- Psat6g237920

Identifier: 9.2.2.3.1
Parent bin: Secondary metabolism > phenolics > flavonoid biosynthesis > flavanones
